Organism: Lentibacillus salicampi. Proteins placed by automatic annotation (unreviewed entries).

Sub-pathway: D-glyceraldehyde 3-phosphate and glycerone phosphate from D-glucose
Step 2 of 4: glucose-6-phosphate isomerase (EC 5.3.1.9). Genes: pgi (E4U82_10350, A0A4Y9AAB2)
  alpha-D-glucose 6-phosphate = beta-D-fructose 6-phosphate [RHEA:11816]
Step 3 of 4: 6-phosphofructokinase (EC 2.7.1.11). Genes: E4U82_08170 (A0A4Y9AB78), pfkA (E4U82_03560, A0A4Y9AHN6)
  beta-D-fructose 6-phosphate + ATP = beta-D-fructose 1,6-bisphosphate + ADP + H(+) [RHEA:16109]
Step 4 of 4: fructose-bisphosphate aldolase (EC 4.1.2.13). Genes: fda (E4U82_02405, A0A4Y9AE93)
  beta-D-fructose 1,6-bisphosphate = D-glyceraldehyde 3-phosphate + dihydroxyacetone phosphate [RHEA:14729]

Sub-pathway: D-glyceraldehyde 3-phosphate from glycerone phosphate
Step 1 of 1: triose-phosphate isomerase (EC 5.3.1.1). Genes: tpiA (E4U82_07680, A0A4Y9AE30)
  D-glyceraldehyde 3-phosphate = dihydroxyacetone phosphate [RHEA:18585]

Sub-pathway: pyruvate from D-glyceraldehyde 3-phosphate
Step 2 of 5: phosphoglycerate kinase (EC 2.7.2.3). Genes: pgk (E4U82_07675, A0A4Y9AC35)
  (2R)-3-phosphoglycerate + ATP = (2R)-3-phospho-glyceroyl phosphate + ADP [RHEA:14801]
Step 3 of 5: phosphoglycerate mutase (2,3-diphosphoglycerate-dependent) (EC 5.4.2.11); phosphoglycerate mutase (2,3-diphosphoglycerate-independent) (EC 5.4.2.12). Genes: gpmI (E4U82_07685, A0A4Y9ABS2)
  (2R)-2-phosphoglycerate = (2R)-3-phosphoglycerate [RHEA:15901]
Step 4 of 5: phosphopyruvate hydratase (EC 4.2.1.11). Genes: eno (E4U82_07690, A0A4Y9ABS3)
  (2R)-2-phosphoglycerate = phosphoenolpyruvate + H2O [RHEA:10164]
Step 5 of 5: pyruvate kinase (EC 2.7.1.40). Genes: pyk (E4U82_03565, A0A4Y9AEX9)
  pyruvate + ATP = phosphoenolpyruvate + ADP + H(+) [RHEA:18157]

Pathway: glycolysis (carbohydrate degradation) in Lentibacillus salicampi.
